EMBL GEMs Actinobacillus suis ATCC 33415: Pyruvate metabolism
Organism: Actinobacillus suis ATCC 33415
9 reactions and 15 genes.
The model file names no subsystems; reactions are grouped by the subsystem or pathway that their identifiers have in BiGG, VMH, KEGG or MetaCyc, so a group may be only a fragment of its pathway.

1. Acetate kinase (ACKr), EC 2.7.2.15
   Acetate + ATP <=> Acetyl phosphate + ADP  (cytosol)
   Genes: ASU1_RS03610 or purT

2. Phosphotransacetylase (PTAr), EC 2.3.1.8
   Acetyl-CoA + Phosphate <=> Acetyl phosphate + CoA  (cytosol)
   Genes: pta

3. Acetyl-CoA synthetase (ACS), EC 6.2.1.1
   Acetate + ATP + CoA => Acetyl-CoA + AMP + Diphosphate  (cytosol)
   Genes: ASU1_RS09975

4. Acetaldehyde dehydrogenase (acetylating) (ACALD), EC 1.2.1.10
   Acetaldehyde + CoA + NAD+ <=> Acetyl-CoA + H+ + NADH  (cytosol)
   Genes: adhE

5. D-lactate dehydrogenase (LDH_D), EC 1.1.1.28
   D-Lactate + NAD+ <=> H+ + NADH + Pyruvate  (cytosol)
   Genes: dld or ASU1_RS06805

6. Pyruvate formate lyase (PFL), EC 2.3.1.54
   CoA + Pyruvate => Acetyl-CoA + Formate  (cytosol)
   Genes: grcA or pflB or (grcA and pflA) or (pflA and pflB) or (grcA and pflA and pflB)

7. Oxaloacetate decarboxylase (OAADC), EC 4.1.1.3
   H+ + Oxaloacetate => CO2 + Pyruvate  (cytosol)
   Genes: ASU1_RS11155 and oadA and ASU1_RS11165

8. Alcohol dehydrogenase  reverse rxn  acetaldehyde   ethanol (ALCD2ir), EC 1.1.1.71
   Acetaldehyde + H+ + NADH => Ethanol + NAD+  (cytosol)
   Genes: WP_081541481.1

9. Alcohol dehydrogenase (ethanol) (ALCD2x), EC 1.1.1.71
   Ethanol + NAD+ <=> Acetaldehyde + H+ + NADH  (cytosol)
   Genes: ASU1_RS11125 or WP_081541481.1

Genes: adhE, ASU1_RS03610, purT, ASU1_RS09975, WP_081541481.1, ASU1_RS11125, dld, ASU1_RS06805, ASU1_RS11155, oadA, ASU1_RS11165, grcA, pflB, pflA, pta